Organism: Hanstruepera neustonica. Proteins placed by automatic annotation (unreviewed entries).

Sub-pathway: CoA from (R)-pantothenate
Step 1 of 5: pantothenate kinase (EC 2.7.1.33). Genes: coaX (C1T31_03550, A0A2K1E4R3)
  (R)-pantothenate + ATP = (R)-4'-phosphopantothenate + ADP + H(+) [RHEA:16373]
Step 3 of 5: phosphopantothenoylcysteine decarboxylase (EC 4.1.1.36); phosphopantothenate--cysteine ligase (CTP) (EC 6.3.2.5). Genes: coaBC (C1T31_11115, A0A2K1DXD8)
  N-[(R)-4-phosphopantothenoyl]-L-cysteine + H(+) = (R)-4'-phosphopantetheine + CO2 [RHEA:16793]
  (R)-4'-phosphopantothenate + L-cysteine + CTP = N-[(R)-4-phosphopantothenoyl]-L-cysteine + CMP + diphosphate + H(+) [RHEA:19397]
Step 4 of 5: pantetheine-phosphate adenylyltransferase (EC 2.7.7.3). Genes: coaD (C1T31_05495, A0A2K1E0I2)
  (R)-4'-phosphopantetheine + ATP + H(+) = 3'-dephospho-CoA + diphosphate [RHEA:19801]
Step 5 of 5: dephospho-CoA kinase (EC 2.7.1.24). Genes: coaE (C1T31_11070, A0A2K1DXC6)
  3'-dephospho-CoA + ATP = ADP + CoA + H(+) [RHEA:18245]

Pathway: coenzyme A biosynthesis (cofactor biosynthesis) in Hanstruepera neustonica.
